L-methionine biosynthesis via salvage pathway in Parvibaculum lavamentivorans DS-1

Class: Amino-acid biosynthesis. Proteins placed by automatic annotation (unreviewed entries).

Sub-pathway: S-methyl-5-thio-alpha-D-ribose 1-phosphate from S-methyl-5'-thioadenosine (phosphorylase route)
Step 1 of 1: S-methyl-5'-thioadenosine phosphorylase (EC 2.4.2.28). Genes: mtnP (Plav_2245, A7HVC6)
  S-methyl-5'-thioadenosine + phosphate = 5-(methylsulfanyl)-alpha-D-ribose 1-phosphate + adenine [RHEA:11852]

Sub-pathway: L-methionine from S-methyl-5-thio-alpha-D-ribose 1-phosphate
Step 1 of 6: S-methyl-5-thioribose-1-phosphate isomerase (EC 5.3.1.23). Genes: mtnA (Plav_2247, A7HVC8)
  5-(methylsulfanyl)-alpha-D-ribose 1-phosphate = 5-(methylsulfanyl)-D-ribulose 1-phosphate [RHEA:19989]
